MapMan bin: Protein homeostasis > ubiquitin-proteasome system > ubiquitin-fold protein conjugation > Cullin-based ubiquitylation complexes > CUL3-BTB E3 ubiquitin ligase complexes > BTB/POZ substrate adaptor activities > substrate adaptor (NCL/NCH)
Species: Zostera marina
Database: MapMan bin assignment (PLAZA 5.0)
Identifier: 19.2.2.8.2.2.9
Parent bin: Protein homeostasis > ubiquitin-proteasome system > ubiquitin-fold protein conjugation > Cullin-based ubiquitylation complexes > CUL3-BTB E3 ubiquitin ligase complexes > BTB/POZ substrate adaptor activities

Genes assigned to this bin (1):
- Zosma05g22590
